# Nucleocytoplasmic transport - Panulirus ornatus (ornate spiny lobster)
KEGG pathway porn03013
Organism: Panulirus ornatus (ornate spiny lobster) (Eukaryotes > Animals > other Arthropods > Crustaceans)
Genes are placed on KEGG's reference pathway by orthology. The organism may not use every step.
Only part of this genome's gene assignments is listed here.
Class: Genetic Information Processing > Translation

The exchange of molecules between the nucleus and cytoplasm is mediated through nuclear pore complexes (NPCs) embedded in the nuclear envelope. The NPC is composed of highly conserved, distinct structural modules: the inner pore ring, the cytoplasmic and nuclear rings as well as the cytoplasmic filaments and the nuclear basket. Nuclear transport receptors (e.g. importins and exportins) mediate translocation of cargos through the NPC. Cargo proteins harbouring a nuclear export signal (NES) bind to exportins and Ran-GTP to form an export complex in the nucleoplasm. Nuclear export of bulk mRNA is provided by the non-karyopherin transport proteins TAP-p15 in a Ran-GTP-independent manner. Several EJC factors are known to function in mRNA export.

Genes:
- Nmd3 (139754772): 60S ribosomal export protein NMD3 [K07562]
- Ran (139751004): GTP-binding nuclear protein Ran [K07936]
- 139764683: GTP-binding nuclear protein Ran [K07936]
- 139755375: nucleoprotein TPR [K09291]
- lwr (139746943): ubiquitin-conjugating enzyme E2 I [K10577]
- Sumo (139754040): small ubiquitin-related modifier [K12160]
- 139755615: small ubiquitin-related modifier [K12160]
- Hel25E (139763296): ATP-dependent RNA helicase UAP56/SUB2 [K12812; EC 5.6.2.7]
- tsu (139753451): RNA-binding protein 8A [K12876]
- mago (139752182): protein mago nashi [K12877]
- Hpr1 (139762720): THO complex subunit 1 [K12878]
- tho2 (139758132): THO complex subunit 2 [K12879]
- tex (139756292): THO complex subunit 3 [K12880]
- Ref1 (139767269): THO complex subunit 4 [K12881]
- Cbp80 (139761186): nuclear cap-binding protein subunit 1 [K12882]
- Cbp20 (139751930): nuclear cap-binding protein subunit 2 [K12883]
- 139752177: ATP-dependent RNA helicase [K13025; EC 5.6.2.7]
- Snup (139758818): snurportin-1 [K13151]
- Srrm1 (139767416): serine/arginine repetitive matrix protein 1 [K13171]
- thoc5 (139755425): THO complex subunit 5 [K13174]
- thoc6 (139746104): THO complex subunit 6 [K13175]
- 139752744: THO complex subunit 7 [K13176]
- 139746247: protein transport protein SEC13 [K14004]
- Nxt1 (139766088): NTF2-related export protein 1/2 [K14285]
- 139746195: exportin-T [K14288]
- Ranbp21 (139756706): exportin-5 [K14289]
- emb (139757757): exportin-1 [K14290]
- Phax (139758961): phosphorylated adapter RNA export protein [K14291]
- Fs(2)Ket (139753390): importin subunit beta-1 [K14293]
- Nup50 (139762356): nuclear pore complex protein Nup50 [K14295]
- 139758490: nuclear pore complex protein Nup98-Nup96 [K14297]
- Rae1 (139756925): mRNA export factor [K14298]
- 139754932: nucleoporin SEH1 [K14299]
- Nup44A (139760913): nucleoporin SEH1 [K14299]
- Nup133 (139756383): nuclear pore complex protein Nup133 [K14300]
- Nup107 (139760612): nuclear pore complex protein Nup107 [K14301]
- Nup37 (139755891): nuclear pore complex protein Nup37 [K14302]
- Nup160 (139757267): nuclear pore complex protein Nup160 [K14303]
- Nup75 (139760762): nuclear pore complex protein Nup85 [K14304]
- Nup43 (139767461): nuclear pore complex protein Nup43 [K14305]
- Nup62 (139757906): nuclear pore complex protein Nup62 [K14306]
- 139766293: nucleoporin p58/p45 [K14307]
- Nup54 (139766824): nuclear pore complex protein Nup54 [K14308]
- 139762453: nuclear pore complex protein Nup93 [K14309]
- Nup205 (139752939): nuclear pore complex protein Nup205 [K14310]
- Nup188 (139745932): nuclear pore complex protein Nup188 [K14311]
- Nup154 (139767423): nuclear pore complex protein Nup155 [K14312]
- 139765090: nucleoporin NUP35-like [K14313]
- Gp210 (139762710): nuclear pore complex protein Nup210 [K14314]
- Ndc1 (139747597): nucleoporin NDC1 [K14315]
- mbo (139766384): nuclear pore complex protein Nup88 [K14318]
- 139753805: Ran GTPase-activating protein 1 [K14319]
- 139757319: aladin [K14320]
- Bin1 (139747700): histone deacetylase complex subunit SAP18 [K14324]
- Upf1 (139759599): regulator of nonsense transcripts 1 [K14326; EC 5.6.2.5, 5.6.2.3]
- Upf2 (139766931): regulator of nonsense transcripts 2 [K14327]
- 139752774: importin subunit alpha-6/7 [K15042]
- Kap-alpha1 (139766691): importin subunit alpha-6/7 [K15042]
- Pen (139757811): importin subunit alpha-1/8 [K15043]
- 139765688: importin subunit alpha-1/8 [K15043]
- Tnpo-SR (139748218): transportin-3 [K15436]
- Cse1 (139753303): exportin-2 (importin alpha re-exporter) [K18423]
- Ranbp16 (139764264): exportin-7 [K18460]
- Dbp80 (139763527): ATP-dependent RNA helicase DDX19/DBP5 [K18655; EC 5.6.2.7]
- Tnpo (139748248): transportin-1 [K18752]
- 139766401: importin-4 [K20221]
- Karybeta3 (139760487): importin-5 [K20222]
- msk (139751984): importin-7 [K20223]
- Ipo9 (139759729): importin-9 [K20224]
- Kr-h2 (139755597): transmembrane protein 33 [K20724]
- Kap-alpha3 (139760450): importin subunit alpha-4/3 [K23583]
- 139765785: importin subunit alpha-4/3 [K23583]
- 139764529: exportin-4 [K25203]
- ebo (139763926): exportin-6 [K25204]
